AGORA2 Paeniclostridium sordellii R26833: Purine synthesis
Organism: Paeniclostridium sordellii R26833
11 reactions and 9 genes.
Reactions are grouped by the subsystem they have in other AGORA2 strains.

1. adenylsuccinate lyase, EC 4.3.2.2
   N6-(1,2-Dicarboxyethyl)-AMP <-> AMP + Fumarate  (cytoplasm)
   Genes: Paeniclostridium_sordellii_R26833__.RAST.CDS.1507

2. adenylosuccinate lyase, EC 4.3.2.2
   (S)-2-[5-Amino-1-(5-phospho-D-ribosyl)imidazole-4-carboxamido]succinate <-> 5-Amino-1-(5-Phospho-D-ribosyl)imidazole-4-carboxamide + Fumarate  (cytoplasm)
   Genes: Paeniclostridium_sordellii_R26833__.RAST.CDS.1507

3. Phosphoribosylaminoimidazolecarboxamide Formyltransferase, EC 2.1.2.3
   10-Formyltetrahydrofolate + 5-Amino-1-(5-Phospho-D-ribosyl)imidazole-4-carboxamide <-> 5-Formamido-1-(5-phospho-D-ribosyl)imidazole-4-carboxamide + 5,6,7,8-Tetrahydrofolate  (cytoplasm)
   Genes: Paeniclostridium_sordellii_R26833__.RAST.CDS.3198 and Paeniclostridium_sordellii_R26833__.RAST.CDS.3198

4. IMP Cyclohydrolase, EC 2.1.2.3, 3.5.4.10
   H2O + IMP <-> 5-Formamido-1-(5-phospho-D-ribosyl)imidazole-4-carboxamide  (cytoplasm)
   Genes: Paeniclostridium_sordellii_R26833__.RAST.CDS.3198 and Paeniclostridium_sordellii_R26833__.RAST.CDS.3198

5. Glutamine Phosphoribosyldiphosphate Amidotransferase, EC 2.4.2.14
   L-glutamine + H2O + 5-Phospho-alpha-D-ribose 1-diphosphate -> L-glutamate + Diphosphate + 5-Phospho-beta-D-ribosylamine  (cytoplasm)
   Genes: Paeniclostridium_sordellii_R26833__.RAST.CDS.3201

6. phosphoribosylglycinamide synthetase, EC 6.3.4.13
   ATP + Glycine + 5-Phospho-beta-D-ribosylamine -> ADP + N1-(5-Phospho-D-ribosyl)glycinamide + H+ + phosphate  (cytoplasm)
   Genes: Paeniclostridium_sordellii_R26833__.RAST.CDS.3197

7. phosphoribosylglycinamide formyltransferase, irreversible, EC 2.1.2.2
   10-Formyltetrahydrofolate + N1-(5-Phospho-D-ribosyl)glycinamide -> N2-Formyl-N1-(5-phospho-D-ribosyl)glycinamide + H+ + 5,6,7,8-Tetrahydrofolate  (cytoplasm)
   Genes: Paeniclostridium_sordellii_R26833__.RAST.CDS.3199

8. Phosphoribosylformylglycinamidine Synthase, EC 6.3.5.3
   ATP + N2-Formyl-N1-(5-phospho-D-ribosyl)glycinamide + L-glutamine + H2O -> ADP + 2-(Formamido)-N1-(5-phospho-D-ribosyl)acetamidine + L-glutamate + H+ + phosphate  (cytoplasm)
   Genes: unknown gene and Paeniclostridium_sordellii_R26833__.RAST.CDS.3196 and Paeniclostridium_sordellii_R26833__.RAST.CDS.3196

9. phosphoribosylaminoimidazole synthase, EC 6.3.3.1
   ATP + 2-(Formamido)-N1-(5-phospho-D-ribosyl)acetamidine -> ADP + 5-amino-1-(5-phospho-D-ribosyl)imidazole + 2 H+ + phosphate  (cytoplasm)
   Genes: Paeniclostridium_sordellii_R26833__.RAST.CDS.3200

10. Phosphoribosylaminoimidazole carboxylase, EC 4.1.1.21
   5-amino-1-(5-phospho-D-ribosyl)imidazole + ATP + Bicarbonate -> 5-amino-1-(5-phospho-D-ribosyl)imidazole-4-carboxylate + ADP + H+ + phosphate  (cytoplasm)
   Genes: Paeniclostridium_sordellii_R26833__.RAST.CDS.3203 and unknown gene

11. phosphoribosylaminoimidazolesuccinocarboxamide synthase, EC 6.3.2.6
   5-amino-1-(5-phospho-D-ribosyl)imidazole-4-carboxylate + L-aspartate + ATP -> (S)-2-[5-Amino-1-(5-phospho-D-ribosyl)imidazole-4-carboxamido]succinate + ADP + H+ + phosphate  (cytoplasm)
   Genes: Paeniclostridium_sordellii_R26833__.RAST.CDS.3202